Isopentenyl diphosphate biosynthesis via DXP pathway in Photobacterium lipolyticum

Class: Isoprenoid biosynthesis. Proteins placed by automatic annotation (unreviewed entries).

Sub-pathway: isopentenyl diphosphate from 1-deoxy-D-xylulose 5-phosphate
Step 1 of 6: 1-deoxy-D-xylulose-5-phosphate reductoisomerase (EC 1.1.1.267). Genes: dxr (C9I89_19645, A0A2T3MT31)
  2-C-methyl-D-erythritol 4-phosphate + NADP(+) = 1-deoxy-D-xylulose 5-phosphate + NADPH + H(+) [RHEA:13717]
Step 2 of 6: 2-C-methyl-D-erythritol 4-phosphate cytidylyltransferase (EC 2.7.7.60). Genes: ispD (C9I89_13145, A0A2T3MXN5)
  2-C-methyl-D-erythritol 4-phosphate + CTP + H(+) = 4-CDP-2-C-methyl-D-erythritol + diphosphate [RHEA:13429]
Step 3 of 6: 4-(cytidine 5'-diphospho)-2-C-methyl-D-erythritol kinase (EC 2.7.1.148). Genes: ispE (C9I89_15290, A0A2T3MVP3)
  4-CDP-2-C-methyl-D-erythritol + ATP = 4-CDP-2-C-methyl-D-erythritol 2-phosphate + ADP + H(+) [RHEA:18437]
Step 4 of 6: 2-C-methyl-D-erythritol 2,4-cyclodiphosphate synthase (EC 4.6.1.12). Genes: ispF (C9I89_13150, A0A2T3MXK7)
  4-CDP-2-C-methyl-D-erythritol 2-phosphate = 2-C-methyl-D-erythritol 2,4-cyclic diphosphate + CMP [RHEA:23864]
Step 5 of 6: (E)-4-hydroxy-3-methylbut-2-enyl-diphosphate synthase (flavodoxin) (EC 1.17.7.3). Genes: ispG (C9I89_19315, A0A2T3MTD8)
  (2E)-4-hydroxy-3-methylbut-2-enyl diphosphate + oxidized [flavodoxin] + H2O + 2 H(+) = 2-C-methyl-D-erythritol 2,4-cyclic diphosphate + reduced [flavodoxin] [RHEA:43604]
Step 6 of 6: 4-hydroxy-3-methylbut-2-enyl diphosphate reductase (EC 1.17.7.4). Genes: ispH (C9I89_14415, A0A2T3MW89)
  isopentenyl diphosphate + 2 oxidized [2Fe-2S]-[ferredoxin] + H2O = (2E)-4-hydroxy-3-methylbut-2-enyl diphosphate + 2 reduced [2Fe-2S]-[ferredoxin] + 2 H(+) [RHEA:24488]
  dimethylallyl diphosphate + 2 oxidized [2Fe-2S]-[ferredoxin] + H2O = (2E)-4-hydroxy-3-methylbut-2-enyl diphosphate + 2 reduced [2Fe-2S]-[ferredoxin] + 2 H(+) [RHEA:24825]
